Sopen02g033980 targets
Solanum pennellii, PlantRegMap

Method: promoter scan with the factor's binding motif, no further support

Genes with the motif in their promoter (453):
Sopen09g031890, Sopen10g023810, Sopen01g032830, Sopen04g006490, Sopen03g015080, Sopen01g035360, Sopen02g028020, Sopen09g018430, Sopen10g004500, Sopen12g029840, Sopen01g018750, Sopen12g002310, Sopen09g031500, Sopen12g014050, Sopen09g012030, Sopen01g046690, Sopen06g029310, Sopen12g027920, Sopen02g029530, Sopen02g026850, Sopen09g011360, Sopen12g014310, Sopen04g034570, Sopen06g034800, Sopen06g010670,
Sopen05g006090, Sopen06g010200, Sopen06g003880, Sopen09g023440, Sopen01g037230, Sopen05g033870, Sopen01g047740, Sopen07g015940, Sopen11g011970, Sopen09g008970, Sopen01g031320, Sopen12g012530, Sopen08g010450, Sopen02g036930, Sopen06g007840, Sopen02g037240, Sopen02g037640, Sopen08g028360, Sopen03g012010, Sopen06g030370, Sopen03g006140, Sopen05g022580, Sopen02g023970, Sopen05g028940, Sopen09g028090,
Sopen10g009320, Sopen12g029720, Sopen07g032940, Sopen01g029290, Sopen05g022020, Sopen08g026760, Sopen08g013290, Sopen07g001190, Sopen07g023220, Sopen03g028770, Sopen02g001730, Sopen01g021060, Sopen08g029220, Sopen12g007470, Sopen01g003170, Sopen01g046640, Sopen02g023420, Sopen01g038560, Sopen04g013410, Sopen12g024330, Sopen11g011870, Sopen12g026930, Sopen10g010410, Sopen07g022770, Sopen07g009330,
Sopen06g024060, Sopen03g005820, Sopen03g034630, Sopen02g020590, Sopen04g033240, Sopen05g022610, Sopen02g010860, Sopen12g009080, Sopen09g002750, Sopen12g024450, Sopen10g018390, Sopen02g035480, Sopen06g028910, Sopen10g003810, Sopen03g030980, Sopen06g017670, Sopen09g027220, Sopen08g030080, Sopen12g005500, Sopen12g032360, Sopen04g014550, Sopen10g019180, Sopen03g035560, Sopen02g032840, Sopen11g023350,
Sopen04g028850, Sopen06g009640, Sopen08g004780, Sopen07g027490, Sopen09g035970, Sopen01g049920, Sopen03g001130, Sopen01g014250, Sopen02g006800, Sopen02g005900, Sopen05g027590, Sopen06g033950, Sopen08g009840, Sopen02g002410, Sopen08g003760, Sopen00g007990, Sopen10g007360, Sopen03g018640, Sopen09g003280, Sopen11g013710, Sopen11g028770, Sopen01g002840, Sopen09g004060, Sopen10g002950, Sopen04g021120,
Sopen11g001330, Sopen12g019050, Sopen09g028900, Sopen09g031790, Sopen12g006510, Sopen01g039870, Sopen06g027010, Sopen09g034840, Sopen06g023610, Sopen11g030360, Sopen05g031350, Sopen12g021290, Sopen10g030320, Sopen06g008840, Sopen03g030070, Sopen00g008580, Sopen07g033080, Sopen04g025320, Sopen11g026880, Sopen08g015770, Sopen09g008380, Sopen11g005800, Sopen02g008060, Sopen02g019270, Sopen12g015720,
Sopen07g001260, Sopen07g026090, Sopen12g016760, Sopen03g004520, Sopen11g015200, Sopen12g016740, Sopen11g007140, Sopen03g012940, Sopen04g028980, Sopen08g031240, Sopen12g006660, Sopen06g009960, Sopen03g039270, Sopen05g020530, Sopen06g021070, Sopen09g034320, Sopen06g018270, Sopen12g017440, Sopen07g016400, Sopen12g026760, Sopen07g011250, Sopen12g031570, Sopen02g037800, Sopen07g023580, Sopen05g013870,
Sopen05g013990, Sopen08g021680, Sopen02g012790, Sopen10g002250, Sopen09g028990, Sopen05g034450, Sopen02g023170, Sopen01g038090, Sopen04g006470, Sopen06g005500, Sopen05g028950, Sopen01g032200, Sopen12g016260, Sopen02g026860, Sopen02g007530, Sopen02g004170, Sopen08g003770, Sopen04g035730, Sopen08g016800, Sopen06g033940, Sopen11g027110, Sopen01g035630, Sopen04g031160, Sopen11g011100, Sopen03g010030,
Sopen05g003240, Sopen09g032450, Sopen02g024570, Sopen02g023710, Sopen11g005030, Sopen06g010340, Sopen00g010010, Sopen09g003380, Sopen10g019160, Sopen06g034180, Sopen09g027780, Sopen04g010030, Sopen06g002920, Sopen05g020110, Sopen08g024360, Sopen10g013100, Sopen03g035190, Sopen04g007310, Sopen11g010880, Sopen10g019020, Sopen10g002260, Sopen10g029370, Sopen03g015640, Sopen08g004550, Sopen09g027650,
Sopen02g025290, Sopen12g011840, Sopen03g017610, Sopen09g036430, Sopen10g027340, Sopen09g015490, Sopen01g030560, Sopen10g019200, Sopen05g029980, Sopen07g018010, Sopen01g042490, Sopen06g015110, Sopen06g020200, Sopen10g004630, Sopen12g010670, Sopen08g006790, Sopen09g007430, Sopen07g012310, Sopen03g039980, Sopen11g013560, Sopen01g045000, Sopen08g010170, Sopen01g049360, Sopen04g006460, Sopen07g011940,
Sopen08g031590, Sopen10g031840, Sopen01g040180, Sopen04g032630, Sopen06g019950, Sopen10g018890, Sopen02g017650, Sopen10g030440, Sopen06g006020, Sopen02g018560, Sopen02g002200, Sopen08g006650, Sopen04g002690, Sopen04g024880, Sopen05g005820, Sopen05g007380, Sopen02g004600, Sopen09g017540, Sopen04g026310, Sopen03g003560, Sopen12g023880, Sopen02g004920, Sopen04g024960, Sopen04g029490, Sopen03g037180,
Sopen07g015190, Sopen02g021280, Sopen05g008720, Sopen01g007400, Sopen10g007500, Sopen01g019670, Sopen01g005290, Sopen09g001260, Sopen03g009330, Sopen09g006660, Sopen09g002540, Sopen07g014890, Sopen03g008260, Sopen09g029000, Sopen01g043980, Sopen01g010190, Sopen11g025890, Sopen05g013680, Sopen08g028480, Sopen07g016490, Sopen09g018690, Sopen11g002670, Sopen01g042340, Sopen03g004510, Sopen01g010810,
Sopen07g004000, Sopen05g004730, Sopen03g001740, Sopen03g013530, Sopen08g006690, Sopen05g011690, Sopen07g022580, Sopen06g024730, Sopen07g017670, Sopen04g017960, Sopen04g031310, Sopen03g036360, Sopen12g032500, Sopen04g016190, Sopen08g025160, Sopen03g010560, Sopen04g031770, Sopen01g024790, Sopen05g030810, Sopen01g022830, Sopen01g037910, Sopen08g012600, Sopen02g011280, Sopen05g003440, Sopen03g018480,
Sopen09g028460, Sopen02g021290, Sopen01g029100, Sopen04g026530, Sopen01g019020, Sopen11g020930, Sopen03g031450, Sopen01g031830, Sopen02g025680, Sopen01g034750, Sopen01g053630, Sopen07g031860, Sopen11g027660, Sopen01g050900, Sopen07g030280, Sopen07g001420, Sopen06g025830, Sopen10g009020, Sopen01g032760, Sopen05g004750, Sopen08g022420, Sopen07g006550, Sopen02g005730, Sopen09g029410, Sopen04g019610,
Sopen02g013440, Sopen04g024030, Sopen08g027450, Sopen09g027340, Sopen04g035820, Sopen05g009020, Sopen01g030570, Sopen11g005200, Sopen07g026910, Sopen02g016470, Sopen05g011930, Sopen05g025650, Sopen02g004830, Sopen04g026420, Sopen07g007570, Sopen08g026230, Sopen11g027550, Sopen08g022540, Sopen03g027700, Sopen02g006570, Sopen05g011120, Sopen01g038670, Sopen09g006600, Sopen06g029710, Sopen01g043180,
Sopen01g041400, Sopen08g020970, Sopen01g007120, Sopen12g024390, Sopen10g006250, Sopen05g017500, Sopen06g031390, Sopen04g009410, Sopen05g032470, Sopen12g027550, Sopen06g013540, Sopen06g003960, Sopen06g014710, Sopen08g018220, Sopen04g015260, Sopen10g012630, Sopen02g003830, Sopen09g003210, Sopen05g013730, Sopen03g004640, Sopen08g007250, Sopen10g016760, Sopen12g005990, Sopen01g033640, Sopen03g040110,
Sopen01g053580, Sopen03g007040, Sopen08g010230, Sopen11g009610, Sopen10g025260, Sopen07g001390, Sopen05g002280, Sopen12g004800, Sopen03g018160, Sopen05g001680, Sopen09g033380, Sopen08g007830, Sopen01g026080, Sopen09g010730, Sopen12g014970, Sopen06g013150, Sopen01g054060, Sopen07g012760, Sopen10g020350, Sopen03g021890, Sopen10g012320, Sopen05g019580, Sopen05g028450, Sopen09g023680, Sopen11g028680,
Sopen08g004560, Sopen08g022550, Sopen10g019830, Sopen09g011460, Sopen05g027220, Sopen04g001750, Sopen08g029690, Sopen09g032440, Sopen04g002760, Sopen11g006850, Sopen02g029280, Sopen07g013160, Sopen11g021380, Sopen08g009410, Sopen01g036030, Sopen09g030920, Sopen01g017090, Sopen07g032290, Sopen05g027230, Sopen05g007010, Sopen08g027180, Sopen12g014520, Sopen02g036160, Sopen02g033390, Sopen06g002580,
Sopen05g004780, Sopen03g018630, Sopen02g025760
